EMBL GEMs Nioella sediminis JS7 11: genome-scale metabolic model of Nioella sediminis JS7 11
Built automatically with CarveMe from the RefSeq genome (Machado et al. 2018, PMID 30192979).

The model has 1669 reactions, 1219 metabolites and 859 genes. Metabolites by compartment: cytosol 880, periplasm 186, extracellular space 153.
The model file names no subsystems; reactions are grouped by the subsystem or pathway that their identifiers have in BiGG, VMH, KEGG or MetaCyc, so a group may be only a fragment of its pathway.

Subsystems (reactions, genes):
- Exchange and demand reactions: 154, 0
- Cofactor and Prosthetic Group Biosynthesis: 129, 98
- Glycerophospholipid metabolism: 128, 14
- Transport, Inner Membrane: 111, 73
- Cell Envelope Biosynthesis: 109, 47
- Alternate Carbon Metabolism: 101, 90
- Nucleotide Salvage Pathway: 86, 52
- Transport, Outer Membrane Porin: 78, 4
- Transport: 61, 60
- Membrane Lipid Metabolism: 55, 36
- Arginine and proline metabolism: 39, 41
- Inorganic Ion Transport and Metabolism: 38, 29
- Murein Recycling: 27, 20
- Valine, leucine, and isoleucine metabolism: 21, 24
- Transport, extracellular: 21, 13
- Transport, Outer Membrane: 20, 6
- Purine and Pyrimidine Biosynthesis: 20, 19
- Tyrosine, Tryptophan, and Phenylalanine Metabolism: 19, 28
- Lipopolysaccharide Biosynthesis / Recycling: 19, 13
- Glycolysis / Gluconeogenesis: 19, 25
- Lysine metabolism: 16, 10
- Reactions with no subsystem: 16, 10
- Histidine metabolism: 16, 21
- Oxidative Phosphorylation: 16, 20
- Methionine Metabolism: 15, 13
- PHAs Metabolism: 14, 2
- Aromatic Compounds Degradation, B Ketoadipate pathway: 13, 16
- Threonine and Lysine Metabolism: 13, 15
- Cysteine Metabolism: 12, 17
- Amino acids and related molecules: 12, 9
- Pentose phosphate pathway: 12, 10
- Murein Biosynthesis: 11, 10
- Folate Metabolism: 10, 11
- Pyruvate metabolism: 9, 10
- Citric Acid Cycle: 9, 12
- Carbohydrates and related molecules: 9, 5
- Glycine and Serine Metabolism: 8, 12
- 4 hydroxyphenylacetate catabolism: 7, 8
- Amino Acid Metabolism: 7, 5
- Nucleotides and nucleic acids: 7, 6
- Aromatic Compound degradation: 7, 5
- Alanine and Aspartate Metabolism: 7, 12
- Tyrosine metabolism: 6, 7
- Lipids: 6, 3
- Butanoate metabolism: 6, 5
- Aromatic Compounds Degradation, Toluene Pathway: 5, 4
- Sulfur metabolism: 5, 3
- Nitrogen metabolism: 5, 6
- Methylglyoxal Metabolism: 5, 5
- Valine, leucine and isoleucine degradation: 5, 2
- Central Metabolism: 5, 9
- Glutamate metabolism: 5, 10
- Anaplerotic Reactions: 5, 7
- NAD Metabolism: 5, 4
- Glycine, serine, alanine, and threonine metabolism: 4, 4
- Fatty Acid Degradation: 3, 3
- Vitamins and Cofactor Biosynthesis: 3, 3
- TCA cycle: 3, 4
- Other Amino Acid Metabolism: 3, 4
- Pyrimidine catabolism: 3, 3
- Polyprenyl Metabolism: 3, 2
- Fatty acid activation: 3, 4
- Fructose and mannose metabolism: 3, 3
- Phosphate and sulfur: 3, 1
- Putative Transporters: 3, 0
- Glyoxylate and dicarboxylate metabolism: 3, 6
- Fatty acid synthesis: 3, 2
- Propanoate metabolism: 2, 2
- Nucleotide Metabolism: 2, 2
- Nucleotides: 2, 2
- Glycerolipid metabolism: 2, 4
- Glycine, serine and threonine metabolism: 2, 1
- Alternate Carbon and Nitrogen source, Amines and Polyamines Metabolism: 2, 2
- Pyrimidine metabolism: 2, 2
- Riboflavin metabolism: 2, 3
- Galactose metabolism: 2, 0
- Glyoxylate Metabolism: 2, 3
- Biomass and maintenance functions: 2, 3
- Gluconeogenesis: 2, 1
- Respiration: 2, 2
- Benzoate degradation: 1, 2
- Urea cycle and metabolism of amino groups: 1, 1
- Aminosugars metabolism: 1, 0
- Purine metabolism (De novo): 1, 2
- IMP Biosynthesis: 1, 2
- Stickland Reaction: 1, 1
- Redox Metabolism: 1, 2
- beta-Alanine metabolism: 1, 0
- Phenylacetyl-CoA pathway: 1, 3
- Methane metabolism: 1, 6
- Membrane bioenergetics: 1, 0
- Photosynthesis: 1, 0
- One carbon pool by folate: 1, 2
- Membrane Metabolism: 1, 0
- Purine metabolism: 1, 1
- Terpenoid backbone biosynthesis: 1, 1
- Fatty acid elongation: 1, 2
- Channel-type facilitator: 1, 5
- Starch and sucrose metabolism: 1, 1
- 1 2 Propanediol Catabolism: 1, 1
- Inositol Metabolism: 1, 1
- Other: 1, 0
- Glutathione metabolism: 1, 1
- Folate biosynthesis: 1, 1
- Aromatic Acid Breakdown: 1, 1
- Phenylalanine metabolism: 1, 5
- Fatty Acid Metabolism: 1, 0
- Vitamin B6 metabolism: 1, 1
- Pyridoxine Metabolism: 1, 1
- Raffinose Metabolism: 1, 1
- Alternate Carbon source: 1, 1
- Secondary transporters: 1, 0
- Cofactor Metabolism: 1, 0
- Alanine, aspartate and glutamate metabolism: 1, 2
- Oxidoreduction of electron transfer metabolites: 1, 1
- SUCC transport: 1, 1
- Cofactor and Prosthetic Group Metabolism: 1, 3
- Tryptophan metabolism: 1, 4
- UREA CYCLE: 1, 7

Biomass reaction Biomass reaction: 0.000215957 10-Formyltetrahydrofolate + 0.497466 L-Alanine + 0.000215957 S-Adenosyl-L-methionine + 0.286451 L-Arginine + 0.233442 L-Asparagine + 0.233442 L-Aspartate + 52.4155 ATP + 0.00504062 Calcium + 0.00504062 Chloride + 0.000557809 Coenzyme A + 9.68419e-05 Co2+ + 0.129292 CTP + 0.000686609 Cu2+ + 0.0886878 L-Cysteine + 0.0253397 DATP + 0.0261638 DCTP + 0.0261638 DGTP + 0.0253397 DTTP + 0.000215957 Flavin adenine dinucleotide oxidized + 0.00650293 Fe2+ + 0.00756142 Fe3+ + 0.254849 L-Glutamine + 0.254849 L-Glutamate + 0.59329 Glycine + 0.208303 GTP + 47.0666 H2O + 0.0917461 L-Histidine + 0.281354 L-Isoleucine + 0.189029 Potassium + 0.436303 L-Leucine + 0.332324 L-Lysine + 0.148832 L-Methionine + 0.00840103 Magnesium + 0.000215957 5,10-Methylenetetrahydrofolate + 0.000669178 Mn2+ + 9.68419e-05 Menaquinol 8 + 0.00177318 Nicotinamide adenine dinucleotide + 0.000432883 Nicotinamide adenine dinucleotide phosphate + 0.179414 L-Phenylalanine + 0.214074 L-Proline + 0.000215957 Pyridoxal 5'-phosphate + 0.000215957 Riboflavin + 0.208977 L-Serine + 0.004201 Sulfate + 0.000215957 5,6,7,8-Tetrahydrofolate + 0.000215957 Thiamine diphosphate + 0.245675 L-Threonine + 0.0550478 L-Tryptophan + 0.133541 L-Tyrosine + 0.0968419 Undecaprenyl-diphospho-N-acetylmuramoyl-(N-acetylglucosamine)-L-ala-D-glu-meso-2,6-diaminopimeloyl-D-ala-D-ala + 0.139553 UTP + 0.409798 L-Valine + 0.000330231 Zinc => 52.2462 ADP + 52.2462 H+ + 52.242 Phosphate + 0.749462 Diphosphate